Organism: Kineococcus rhizosphaerae. Proteins placed by automatic annotation (unreviewed entries).

Sub-pathway: pyridoxal 5'-phosphate from pyridoxine 5'-phosphate
Step 1 of 1: pyridoxal 5'-phosphate synthase (EC 1.4.3.5). Genes: pdxH (CLV37_10928, A0A2T0R0M6)
  pyridoxine 5'-phosphate + O2 = pyridoxal 5'-phosphate + H2O2 [RHEA:15149]
  pyridoxamine 5'-phosphate + O2 + H2O = pyridoxal 5'-phosphate + H2O2 + NH4(+) [RHEA:15817]

Pathway: pyridoxal 5'-phosphate salvage (cofactor metabolism) in Kineococcus rhizosphaerae.
